Type V secretion system in Georhizobium profundi WS11

Genome GCF_003952725.1 (Alphaproteobacteria); 1 of 4 orthologous groups present.

- TamB, Autotransporter translocation and assembly protein TamB (COG2911): D5400_RS00550 (WP_126006650.1, 1544 aa)
Not found in this genome: FhaC (COG2831), Hia (COG5295), EstA (COG5571)
